# Cell cycle organisation > mitosis and meiosis > chromosome segregation > centromere assembly and maintenance > chromosome passenger complex (CPC) > component BORR

Organism: Calamus simplicifolius
Source: MapMan bin assignment (PLAZA 5.0)

Genes assigned to this bin (1):
- CALSI_Maker00049171

Identifier: 13.3.2.2.1.3
Parent bin: Cell cycle organisation > mitosis and meiosis > chromosome segregation > centromere assembly and maintenance > chromosome passenger complex (CPC)
